Psychrobacter_glaciei_S31_bc26__testmultiplegenomes_RAST_fbamodel_SEED_model (TheMEMOLab/SalmonMicrobialGenomeAtlas_SMGA): Lipopolysaccharide biosynthesis
Organism: Psychrobacter glaciei
18 reactions and 13 genes.
The model file names no subsystems; reactions are grouped by the subsystem or pathway that their identifiers have in BiGG, VMH, KEGG or MetaCyc, so a group may be only a fragment of its pathway.

reaction | equation | compartment | EC | gene rule | PMID
rxn02331_c0: phosphoenolpyruvate D arabinose 5 phosphate C 1 carboxyvinyltransferase phosphate hydrolysing 2 carboxy 2 oxoethyl forming | H2O + Phosphoenolpyruvate + D-Arabinose5-phosphate -> Phosphate + 3-Deoxy-D-manno-octulosonate8-phosphate | cytosol_0 | 2.5.1.55, 4.1.2.16 | Psychrobacter_glaciei_S31_bc26__testmultiplegenomes.RAST.CDS.542 | -
rxn02404_c0: 3-Deoxy-D-manno-octulosonate-8-phosphate 8-phosphohydrolase | H2O + 3-Deoxy-D-manno-octulosonate8-phosphate -> Phosphate + KDO | cytosol_0 | 3.1.3.45 | Psychrobacter_glaciei_S31_bc26__testmultiplegenomes.RAST.CDS.1014 | -
rxn02405_c0: CTP:3-deoxy-D-manno-octulosonate cytidylyltransferase | CTP + KDO -> PPi + H+ + CMP-KDO | cytosol_0 | 2.7.7.38 | Psychrobacter_glaciei_S31_bc26__testmultiplegenomes.RAST.CDS.1065 | -
rxn03439_c0: CMP 3 deoxy D manno oct 2 ulosonate KDO lipid IVA 3 deoxy D manno oct 2 ulosonate transferase | CMP-KDO + KDO-lipid IV(A) <-> CMP + H+ + kdo2-lipid iva | cytosol_0 | 2.4.99.13 | Psychrobacter_glaciei_S31_bc26__testmultiplegenomes.RAST.CDS.604 | -
rxn06865_c0: Endotoxin Synthesis (lauroyl transferase) | kdo2-lipid iva + Dodecanoyl-ACP -> Lauroyl-KDO2-lipid IV(A) + ACP | cytosol_0 | 2.3.1.-, 2.3.1.241 | Psychrobacter_glaciei_S31_bc26__testmultiplegenomes.RAST.CDS.1850 or Psychrobacter_glaciei_S31_bc26__testmultiplegenomes.RAST.CDS.1496 | -
rxn06848_c0: Endotoxin Synthesis (myristoyl transferase) | Lauroyl-KDO2-lipid IV(A) + Myristoyl-ACP -> ACP + kdo2-lipid a | cytosol_0 | 2.3.1.- | unknown gene | -
rxn03182_c0: CMP 3 deoxy D manno oct 2 ulosonate lipid IVA 3 deoxy D manno oct 2 ulosonate transferase | CMP-KDO + Lipid IV(A) <-> CMP + H+ + KDO-lipid IV(A) | cytosol_0 | 2.4.99.12 | Psychrobacter_glaciei_S31_bc26__testmultiplegenomes.RAST.CDS.604 | -
rxn06729_c0: 3 Hydroxytetradecanoly acyl carrier protein UDP N acetyl glucosamine 3 O 3 hydroxytetradecanoyltransferase | UDP-N-acetylglucosamine + H+ + HMA -> UDP-3-O-(beta-hydroxymyristoyl)-N-acetylglucosamine + ACP | cytosol_0 | 2.3.1.129 | Psychrobacter_glaciei_S31_bc26__testmultiplegenomes.RAST.CDS.677 or Psychrobacter_glaciei_S31_bc26__testmultiplegenomes.RAST.CDS.2040 | -
rxn03146_c0: UDP 3 O 3R 3 hydroxymyristoyl N acetylglucosamine amidohydrolase | H2O + UDP-3-O-(beta-hydroxymyristoyl)-N-acetylglucosamine <-> Acetate + UDP-3-O-(beta-hydroxymyristoyl)-D-glucosamine | cytosol_0 | 3.5.1.108 | Psychrobacter_glaciei_S31_bc26__testmultiplegenomes.RAST.CDS.369 | -
rxn06723_c0: 3R 3 hydroxymyristoyl acyl carrier protein UDP 3 O 3R 3 hydroxymyristoyl alpha D glucosamine N acetyltransferase | UDP-3-O-(beta-hydroxymyristoyl)-D-glucosamine + HMA -> UDP-2,3-bis(3-hydroxytetradecanoyl)glucosamine + ACP | cytosol_0 | 2.3.1.191 | Psychrobacter_glaciei_S31_bc26__testmultiplegenomes.RAST.CDS.675 | -
rxn03159_c0: UDP 2 3 bis3 hydroxytetradecanoylglucosamine 2 3 bis 3 hydroxytetradecanoyl alpha D glucosaminyl 1 phosphate 2 3 bis3 hydroxytetradecanoyl glucosaminyltransferase | UDP-2,3-bis(3-hydroxytetradecanoyl)glucosamine + Lipid X <-> UDP + Lipid A disaccharide | cytosol_0 | 2.4.1.182 | Psychrobacter_glaciei_S31_bc26__testmultiplegenomes.RAST.CDS.1569 | -
rxn03181_c0: ATP 2 3 2 3 tetrakis3 hydroxytetradecanoyl D glucosaminyl beta D 1 6 glucosaminyl alpha phosphate 4 O phosphotransferase | ATP + Lipid A disaccharide -> ADP + H+ + Lipid IV(A) | cytosol_0 | 2.7.1.130 | Psychrobacter_glaciei_S31_bc26__testmultiplegenomes.RAST.CDS.1064 | -
rxn03130_c0: UDP 2 3 bis3R 3 hydroxymyristoyl alpha D glucosamine 2 3 bis3R 3 hydroxymyristoyl beta D glucosaminyl 1 phosphate phosphohydrolase | H2O + UDP-2,3-bis(3-hydroxytetradecanoyl)glucosamine -> 2 H+ + UMP + Lipid X | cytosol_0 | 3.6.1.54 | Psychrobacter_glaciei_S31_bc26__testmultiplegenomes.RAST.CDS.1833 | -
rxn03917_c0: D glycero beta D manno heptose 7 phosphate aldose ketose isomerase | Sedoheptulose7-phosphate -> D-Glycero-D-manno-heptose7-phosphate | cytosol_0 | 5.3.1.28 | unknown gene | -
rxn03918_c0: ATP D glycero beta D manno heptose 7 phosphate 1 phosphotransferase | D-Glycero-D-manno-heptose7-phosphate + ATP -> D-Glycero-D-manno-heptose1-7-bisphosphate + H+ + ADP | cytosol_0 | 2.7.1.167 | unknown gene | -
rxn03919_c0: D glycero beta D manno heptose 1 7 bisphosphate 7 phosphohydrolase | H2O + D-Glycero-D-manno-heptose1-7-bisphosphate -> Phosphate + D-Glycero-D-manno-heptose1-phosphate | cytosol_0 | 3.1.3.82 | unknown gene | -
rxn03916_c0: ATP D glycero beta D manno heptose 1 phosphate adenylyltransferase | D-Glycero-D-manno-heptose1-phosphate + ATP -> ADP-D-glycero-D-manno-heptose + PPi | cytosol_0 | 2.7.7.70 | unknown gene | -
rxn03511_c0: ADP-D-glycero-D-manno-heptose 6-epimerase | ADP-D-glycero-D-manno-heptose -> ADP-L-glycero-D-manno-heptose | cytosol_0 | 5.1.3.20 | unknown gene | -

Genes: Psychrobacter_glaciei_S31_bc26__testmultiplegenomes.RAST.CDS.1064, Psychrobacter_glaciei_S31_bc26__testmultiplegenomes.RAST.CDS.542, Psychrobacter_glaciei_S31_bc26__testmultiplegenomes.RAST.CDS.1014, Psychrobacter_glaciei_S31_bc26__testmultiplegenomes.RAST.CDS.1569, Psychrobacter_glaciei_S31_bc26__testmultiplegenomes.RAST.CDS.675, Psychrobacter_glaciei_S31_bc26__testmultiplegenomes.RAST.CDS.369, Psychrobacter_glaciei_S31_bc26__testmultiplegenomes.RAST.CDS.1065, Psychrobacter_glaciei_S31_bc26__testmultiplegenomes.RAST.CDS.1850, Psychrobacter_glaciei_S31_bc26__testmultiplegenomes.RAST.CDS.1496, Psychrobacter_glaciei_S31_bc26__testmultiplegenomes.RAST.CDS.604, Psychrobacter_glaciei_S31_bc26__testmultiplegenomes.RAST.CDS.677, Psychrobacter_glaciei_S31_bc26__testmultiplegenomes.RAST.CDS.2040, Psychrobacter_glaciei_S31_bc26__testmultiplegenomes.RAST.CDS.1833